Organism: Rattus norvegicus (translated from human by orthology)
Modification: phosphorylation
Evidence: text mining, prediction, high-throughput screens or automatic expansion of pathway diagrams; not curated as such by hand; the effect may be indirect

Proteins and sites reported downstream:
Ptk2: Tyr397 [REACH, Sparser; PMID 11468295, 30134553, 31811703]

Upstream protein: Ezr